Glyoxylate and dicarboxylate metabolism in Arthrobacter cupressi CGMCC 1 10783
Subsystem of EMBL GEMs Arthrobacter cupressi CGMCC 1 10783, a genome-scale metabolic model of Arthrobacter cupressi CGMCC 1 10783. It holds 3 reactions and 4 genes.
The model file names no subsystems; reactions are grouped by the subsystem or pathway that their identifiers have in BiGG, VMH, KEGG or MetaCyc, so a group may be only a fragment of its pathway.

1. Glycolate oxidase (GLYCTO1), EC 1.1.3.15
   Glycolate + O2 -> Glyoxylate + Hydrogen peroxide  (cytosol)
   Genes: WP_074586551.1

2. Glyoxylate oxidase (GLXO1)
   Glyoxylate + H2O + NAD+ -> 2 H+ + NADH + Oxalate  (cytosol)
   Genes: WP_074589730.1 or WP_074591450.1

3. Glycine oxidase (GLYO1), EC 1.4.3.19, 1.4.3.3
   Glycine + H2O + O2 -> Glyoxylate + Hydrogen peroxide + Ammonium  (cytosol)
   Genes: WP_074589468.1